Siroheme biosynthesis in Hathewaya proteolytica DSM 3090

Class: Porphyrin-containing compound metabolism. Proteins placed by automatic annotation (unreviewed entries).

Sub-pathway: sirohydrochlorin from precorrin-2
Step 1 of 1: precorrin-2 dehydrogenase (EC 1.3.1.76). Genes: SAMN02745248_02379 (A0A1M6RUW9)
  precorrin-2 + NAD(+) = sirohydrochlorin + NADH + 2 H(+) [RHEA:15613]
